DTDP-L-rhamnose biosynthesis in Saccharomonospora glauca K62

Class: Carbohydrate biosynthesis. Proteins placed by automatic annotation (unreviewed entries).

Other members. Genes: SacglDRAFT_00677 (I1CY49)
